S-adenosyl-L-methionine biosynthesis in Xenorhabdus poinarii G6

Class: Amino-acid biosynthesis. Proteins placed by automatic annotation (unreviewed entries).

Sub-pathway: S-adenosyl-L-methionine from L-methionine
Step 1 of 1: methionine adenosyltransferase (EC 2.5.1.6). Genes: metK (XPG1_0641, A0A068R082)
  L-methionine + ATP + H2O = S-adenosyl-L-methionine + phosphate + diphosphate [RHEA:21080]
